# Histidine metabolism - Aliisedimentitalea scapharcae
KEGG pathway asca00340
Organism: Aliisedimentitalea scapharcae (Prokaryotes > Bacteria > Alphaproteobacteria > Aliisedimentitalea)
Projected from a reference pathway through KEGG orthologs, so not all of it need apply to this organism.
Class: Metabolism > Amino acid metabolism

## Histidine degradation, histidine => N-formiminoglutamate => glutamate (module M00045, complete in this genome)
1) L-Histidine => Urocanate. L-Histidine <=> Urocanate + Ammonia (R01168, EC 4.3.1.3). Catalysed by histidine ammonia-lyase: hutH (QEZ52_02860), QEZ52_21860.
2) Urocanate => 4-Imidazolone-5-propanoate. 4-Imidazolone-5-propanoate <=> Urocanate + H2O (R02914, EC 4.2.1.49). Catalysed by urocanate hydratase: QEZ52_02850.
3) 4-Imidazolone-5-propanoate => N-Formimino-L-glutamate. 4-Imidazolone-5-propanoate + H2O <=> N-Formimino-L-glutamate (R02288, EC 3.5.2.7). Catalysed by imidazolonepropionase: hutI (QEZ52_02865).
4) N-Formimino-L-glutamate => N-Formyl-L-glutamate. N-Formimino-L-glutamate + H2O <=> N-Formyl-L-glutamate + Ammonia (R02286, EC 3.5.3.13). Catalysed by formimidoylglutamate deiminase: QEZ52_02870.
5) N-Formyl-L-glutamate => L-Glutamate. N-Formyl-L-glutamate + H2O <=> Formate + L-Glutamate (R00525, EC 3.5.1.68). Catalysed by N-formylglutamate deformylase: hutG (QEZ52_02855).

## Histidine biosynthesis, PRPP => histidine (module M00026, partly present)
1) 5-Phospho-alpha-D-ribose 1-diphosphate <=> 1-(5-Phospho-D-ribosyl)-ATP. 1-(5-Phospho-D-ribosyl)-ATP + Diphosphate <=> ATP + 5-Phospho-alpha-D-ribose 1-diphosphate (R01071, EC 2.4.2.17). Catalysed by ATP phosphoribosyltransferase: hisG (QEZ52_07330); ATP phosphoribosyltransferase regulatory subunit: QEZ52_07325.
2) 1-(5-Phospho-D-ribosyl)-ATP => Phosphoribosyl-AMP. 1-(5-Phospho-D-ribosyl)-ATP + H2O <=> Phosphoribosyl-AMP + Diphosphate (R04035, EC 3.6.1.31). Catalysed by phosphoribosyl-ATP pyrophosphohydrolase: QEZ52_07535.
3) Phosphoribosyl-AMP => 5-(5-Phospho-D-ribosylaminoformimino)-1-(5-phosphoribosyl)-imidazole-4-carboxamide. Phosphoribosyl-AMP + H2O <=> 5-(5-Phospho-D-ribosylaminoformimino)-1-(5-phosphoribosyl)-imidazole-4-carboxamide (R04037, EC 3.5.4.19). Catalysed by phosphoribosyl-AMP cyclohydrolase: hisI (QEZ52_11390).
4) 5-(5-Phospho-D-ribosylaminoformimino)-1-(5-phosphoribosyl)-imidazole-4-carboxamide <=> N-(5'-Phospho-D-1'-ribulosylformimino)-5-amino-1-(5''-phospho-D-ribosyl)-4-imidazolecarboxamide (R04640, EC 5.3.1.16). Catalysed by phosphoribosylformimino-5-aminoimidazole carboxamide ribotide isomerase: hisA (QEZ52_07555), QEZ52_09475.
5) N-(5'-Phospho-D-1'-ribulosylformimino)-5-amino-1-(5''-phospho-D-ribosyl)-4-imidazolecarboxamide => D-erythro-1-(Imidazol-4-yl)glycerol 3-phosphate. N-(5'-Phospho-D-1'-ribulosylformimino)-5-amino-1-(5''-phospho-D-ribosyl)-4-imidazolecarboxamide + L-Glutamine <=> D-erythro-1-(Imidazol-4-yl)glycerol 3-phosphate + 1-(5'-Phosphoribosyl)-5-amino-4-imidazolecarboxamide + L-Glutamate (R04558, EC 4.3.2.10). Catalysed by imidazole glycerol-phosphate synthase subunit HisF: hisF (QEZ52_07540); imidazole glycerol-phosphate synthase subunit HisH: hisH (QEZ52_15100).
6) D-erythro-1-(Imidazol-4-yl)glycerol 3-phosphate => 3-(Imidazol-4-yl)-2-oxopropyl phosphate. D-erythro-1-(Imidazol-4-yl)glycerol 3-phosphate <=> 3-(Imidazol-4-yl)-2-oxopropyl phosphate + H2O (R03457, EC 4.2.1.19). Catalysed by imidazoleglycerol-phosphate dehydratase: hisB (QEZ52_15085).
7) 3-(Imidazol-4-yl)-2-oxopropyl phosphate <=> L-Histidinol phosphate. L-Histidinol phosphate + 2-Oxoglutarate <=> 3-(Imidazol-4-yl)-2-oxopropyl phosphate + L-Glutamate (R03243, EC 2.6.1.9). Catalysed by histidinol-phosphate aminotransferase: QEZ52_07230, hisC (QEZ52_08105), QEZ52_13580, QEZ52_16460.
8) L-Histidinol phosphate => L-Histidinol. Reaction R03013. No gene is listed for this step.
9) L-Histidinol => L-Histidinal. L-Histidinol + NAD+ <=> L-Histidinal + NADH + H+ (R03012, EC 1.1.1.23). Catalysed by histidinol dehydrogenase: hisD (QEZ52_16895).
10) L-Histidinal => L-Histidine. L-Histidinal + H2O + NAD+ <=> L-Histidine + NADH + H+ (R01163, EC 1.1.1.23). Catalysed by histidinol dehydrogenase: hisD.

## Further reactions
- Imidazole-4-acetaldehyde => Imidazole-4-acetate. Imidazole-4-acetaldehyde + NAD+ + H2O <=> Imidazole-4-acetate + NADH + H+ (R04065, EC 1.2.1.3). Catalysed by aldehyde dehydrogenase (NAD+): QEZ52_02045, QEZ52_16215, QEZ52_19670, QEZ52_20495.

## Other genes on the map
- QEZ52_01825

## Modules complete in this genome
- Histidine degradation, histidine => N-formiminoglutamate => glutamate (M00045)
